Protein export - Roseivirga spongicola
KEGG pathway rsr03060
Organism: Roseivirga spongicola (Prokaryotes > Bacteria > Bacteroidota > Roseivirga)
The steps and any description are KEGG's general ones. This genome's genes are matched to them by orthology.
Class: Genetic Information Processing > Folding, sorting and degradation

The protein export is the active transport of proteins from the cytoplasm to the exterior of the cell, or to the periplasmic compartment in Gram-negative bacteria. The sec dependent pathway is the general protein export system that transports newly synthesized proteins into or across the cell membrane. The translocation channel is formed from a conserved trimeric membrane protein complex, called the Sec61/SecY complex. The twin-arginine translocation (Tat) pathway is another protein transport system that transports folded proteins in bacteria, archaea, and chloroplasts. Many Tat systems comprise three functionally different membrane proteins, TatA, TatB, and TatC, but TatA and TatE seem to have overlapping functions, with TatA having by far the more important role.

Genes:
- secY (T7867_10275): preprotein translocase subunit SecY [K03076]
- secE (T7867_10105): preprotein translocase subunit SecE [K03073]
- secG (T7867_14625): preprotein translocase subunit SecG [K03075]
- secDF (T7867_03055): protein translocase subunit SecDF [K12257]
- yajC (T7867_02585): preprotein translocase subunit YajC [K03210]
- yidC (T7867_18775): membrane protein insertase YidC [K03217]
- secA (T7867_03405): preprotein translocase subunit SecA [K03070; EC 7.4.2.8]
- ffh (T7867_11870): signal recognition particle protein [K03106; EC 3.6.5.4]
- ftsY (T7867_08830): signal recognition particle-docking protein FtsY [K03110]
- T7867_11310: twin-arginine translocase TatA/TatE family subunit [K03116]
- tatC (T7867_06560): twin-arginine translocase subunit TatC [K03118]
- lepB (T7867_04455): signal peptidase I [K03100; EC 3.4.21.89]
- T7867_06825: lipoprotein signal peptidase [K03101; EC 3.4.23.36]
- lspA (T7867_17405): signal peptidase II [K03101; EC 3.4.23.36]
